MapMan bin: RNA biosynthesis > transcriptional regulation > transcription factor (TCX/CPP)
Species: Oryza brachyantha
Database: MapMan bin assignment (PLAZA 5.0)
Identifier: 15.5.9
Parent bin: RNA biosynthesis > transcriptional regulation

Genes assigned to this bin (9):
LOC102703140, OB03G34830, OB12G24940, OB02G20640, OB05G29850, OB01G40680, LOC102706855, OB08G20810, OB12G24920
